D-alanine biosynthesis in Gynuella sunshinyii YC6258

Class: Amino-acid biosynthesis. Proteins placed by automatic annotation (unreviewed entries).

Sub-pathway: D-alanine from L-alanine
Step 1 of 1: alanine racemase (EC 5.1.1.1). Genes: YC6258_02326 (A0A0C5VVB0)
  L-alanine = D-alanine [RHEA:20249]
